One subsystem of EMBL GEMs Sporosarcina newyorkensis 2681, a genome-scale metabolic model of Sporosarcina newyorkensis 2681: 4 reactions and 3 genes.
The model file names no subsystems; reactions are grouped by the subsystem or pathway that their identifiers have in BiGG, VMH, KEGG or MetaCyc, so a group may be only a fragment of its pathway.

1. DCMP deaminase, EC 3.5.4.12
   DCMP + H+ + H2O <-> DUMP + Ammonium  (cytosol)
   Genes: WP_009496946.1

2. Pyrimidine-nucleoside phosphorylase (cytosine), EC 2.4.2.2
   Cytosine + Alpha-D-Ribose 1-phosphate -> Cytidine + Phosphate  (cytosol)
   Genes: WP_040758833.1

3. ITP:cytidine 5'-phosphotransferase, EC 2.7.1.48
   Cytidine + ITP -> CMP + H+ + IDP  (cytosol)
   Genes: WP_078816517.1

4. Uridine kinase (ITP:Uridine), EC 2.7.1.48
   ITP + Uridine -> H+ + IDP + UMP  (cytosol)
   Genes: WP_078816517.1

Genes: WP_009496946.1, WP_078816517.1, WP_040758833.1

Subsystem: Pyrimidine metabolism